EMBL GEMs Methyloceanibacter superfactus R 67175: Glycerophospholipid metabolism
Organism: Methyloceanibacter superfactus R 67175
97 reactions and 14 genes.
The model file names no subsystems; reactions are grouped by the subsystem or pathway that their identifiers have in BiGG, VMH, KEGG or MetaCyc, so a group may be only a fragment of its pathway.

1. 2-acyl-glycerophospho-ethanolamine acyltransferase (n-C12:0) (2AGPEAT120)
   2-Acyl-sn-glycero-3-phosphoethanolamine (n-C12:0) + ATP + Dodecanoate (n-C12:0) -> AMP + Phosphatidylethanolamine (didodecanoyl, n-C12:0) + Diphosphate  (cytosol)
   Genes: WP_069442566.1

2. 2-acyl-glycerophospho-ethanolamine acyltransferase (n-C14:0) (2AGPEAT140)
   2-Acyl-sn-glycero-3-phosphoethanolamine (n-C14:0) + ATP + Tetradecanoate (n-C14:0) -> AMP + Phosphatidylethanolamine (ditetradecanoyl, n-C14:0) + Diphosphate  (cytosol)
   Genes: WP_069442566.1

3. 2-acyl-glycerophospho-ethanolamine acyltransferase (n-C14:1) (2AGPEAT141)
   2-Acyl-sn-glycero-3-phosphoethanolamine (n-C14:1) + ATP + Tetradecenoate (n-C14:1) -> AMP + Phosphatidylethanolamine (ditetradec-7-enoyl, n-C14:1) + Diphosphate  (cytosol)
   Genes: WP_069442566.1

4. 2-acyl-glycerophospho-ethanolamine acyltransferase (n-C16:1) (2AGPEAT161)
   2-Acyl-sn-glycero-3-phosphoethanolamine (n-C16:1) + ATP + Hexadecenoate (n-C16:1) -> AMP + Phosphatidylethanolamine (dihexadec-9enoyl, n-C16:1) + Diphosphate  (cytosol)
   Genes: WP_069442566.1

5. 2-acyl-glycerophospho-ethanolamine acyltransferase (n-C18:1) (2AGPEAT181)
   2-Acyl-sn-glycero-3-phosphoethanolamine (n-C18:1) + ATP + Octadecenoate (n-C18:1) -> AMP + Phosphatidylethanolamine (dioctadec-11-enoyl, n-C18:1) + Diphosphate  (cytosol)
   Genes: WP_069442566.1

6. Acyl-(acyl carrier protein):phosphate acyltransferase (C12:0) (ACPPAT120)
   Dodecanoyl-ACP (n-C12:0ACP) + H+ + Phosphate -> Acyl carrier protein + Dodecanoly-phosphate (n-C12:0)  (cytosol)
   Genes: WP_069442860.1 or (WP_069442315.1 and WP_069442860.1)

7. Acyl-phosphate:glycerol-3-phosphate acyltransferase (C12:0) (APG3PAT120)
   Dodecanoly-phosphate (n-C12:0) + Glycerol 3-phosphate -> 1-dodecanoyl-sn-glycerol 3-phosphate + H+ + Phosphate  (cytosol)
   Genes: WP_069442358.1

8. 1-tetradecanoyl-sn-glycerol 3-phosphate O-acyltransferase (n-C12:0) (AGPAT120), EC 2.3.1.51
   1-dodecanoyl-sn-glycerol 3-phosphate + Dodecanoyl-ACP (n-C12:0ACP) -> Acyl carrier protein + 1,2-didodecanoyl-sn-glycerol 3-phosphate  (cytosol)
   Genes: WP_069442612.1

9. CDP-diacylglycerol synthetase (n-C12:0) (DASYN120), EC 2.7.7.41
   CTP + H+ + 1,2-didodecanoyl-sn-glycerol 3-phosphate -> CDP-1,2-didodecanoylglycerol + Diphosphate  (cytosol)
   Genes: WP_069442617.1 or WP_083239459.1 or WP_083239460.1

10. Phosphatidylglycerol synthase (n-C12:0) (PGSA120), EC 2.7.8.5
   CDP-1,2-didodecanoylglycerol + Glycerol 3-phosphate -> CMP + H+ + Phosphatidylglycerophosphate (didodecanoyl, n-C12:0)  (cytosol)

11. Phosphatidylglycerol phosphate phosphatase (n-C14:0) (PGPP120), EC 3.1.3.27
   H2O + Phosphatidylglycerophosphate (didodecanoyl, n-C12:0) -> Phosphatidylglycerol (didodecanoyl, n-C12:0) + Phosphate  (cytosol)

12. Acyl-(acyl carrier protein):phosphate acyltransferase (C14:0) (ACPPAT140)
   H+ + Myristoyl-ACP (n-C14:0ACP) + Phosphate -> Acyl carrier protein + Tetradecanoyl-phosphate (n-C14:0)  (cytosol)
   Genes: WP_069442860.1 or (WP_069442315.1 and WP_069442860.1)

13. Acyl-phosphate:glycerol-3-phosphate acyltransferase (C14:0) (APG3PAT140)
   Glycerol 3-phosphate + Tetradecanoyl-phosphate (n-C14:0) -> 1-tetradecanoyl-sn-glycerol 3-phosphate + H+ + Phosphate  (cytosol)
   Genes: WP_069442358.1

14. 1-tetradecanoyl-sn-glycerol 3-phosphate O-acyltransferase (n-C14:0) (AGPAT140), EC 2.3.1.51
   1-tetradecanoyl-sn-glycerol 3-phosphate + Myristoyl-ACP (n-C14:0ACP) -> Acyl carrier protein + 1,2-ditetradecanoyl-sn-glycerol 3-phosphate  (cytosol)
   Genes: WP_069442612.1

15. CDP-diacylglycerol synthetase (n-C14:0) (DASYN140), EC 2.7.7.41
   CTP + H+ + 1,2-ditetradecanoyl-sn-glycerol 3-phosphate -> CDP-1,2-ditetradecanoylglycerol + Diphosphate  (cytosol)
   Genes: WP_069442617.1 or WP_083239459.1 or WP_083239460.1

16. Phosphatidylglycerol synthase (n-C14:0) (PGSA140)
   CDP-1,2-ditetradecanoylglycerol + Glycerol 3-phosphate -> CMP + H+ + Phosphatidylglycerophosphate (ditetradecanoyl, n-C14:0)  (cytosol)

17. Phosphatidylglycerol phosphate phosphatase (n-C14:0) (PGPP140)
   H2O + Phosphatidylglycerophosphate (ditetradecanoyl, n-C14:0) -> Phosphatidylglycerol (ditetradecanoyl, n-C14:0) + Phosphate  (cytosol)

18. Acyl-(acyl carrier protein):phosphate acyltransferase (C14:1) (ACPPAT141)
   H+ + Phosphate + Cis-tetradec-7-enoyl-[acyl-carrier protein] (n-C14:1) -> Acyl carrier protein + Tetradecanoyl-phosphate (n-C14:1)  (cytosol)
   Genes: WP_069442860.1 or (WP_069442315.1 and WP_069442860.1)

19. Acyl-phosphate:glycerol-3-phosphate acyltransferase (C14:1) (APG3PAT141)
   Glycerol 3-phosphate + Tetradecanoyl-phosphate (n-C14:1) -> 1-tetradec-7-enoyl-sn-glycerol 3-phosphate + H+ + Phosphate  (cytosol)
   Genes: WP_069442358.1

20. 1-tetradec-7-enoyl-sn-glycerol 3-phosphate O-acyltransferase (n-C14:1) (AGPAT141), EC 2.3.1.51
   1-tetradec-7-enoyl-sn-glycerol 3-phosphate + Cis-tetradec-7-enoyl-[acyl-carrier protein] (n-C14:1) -> Acyl carrier protein + 1,2-ditetradec-7-enoyl-sn-glycerol 3-phosphate  (cytosol)
   Genes: WP_069442612.1

21. CDP-diacylglycerol synthetase (n-C14:1) (DASYN141), EC 2.7.7.41
   CTP + H+ + 1,2-ditetradec-7-enoyl-sn-glycerol 3-phosphate -> CDP-1,2-ditetradec-7-enoylglycerol + Diphosphate  (cytosol)
   Genes: WP_069442617.1 or WP_083239459.1 or WP_083239460.1

22. Phosphatidylglycerol synthase (n-C14:1) (PGSA141)
   CDP-1,2-ditetradec-7-enoylglycerol + Glycerol 3-phosphate -> CMP + H+ + Phosphatidylglycerophosphate (ditetradec-7-enoyl, n-C14:1)  (cytosol)

23. Phosphatidylglycerol phosphate phosphatase (n-C14:1) (PGPP141)
   H2O + Phosphatidylglycerophosphate (ditetradec-7-enoyl, n-C14:1) -> Phosphatidylglycerol (ditetradec-7-enoyl, n-C14:1) + Phosphate  (cytosol)

24. Acyl-(acyl carrier protein):phosphate acyltransferase (C16:0) (ACPPAT160)
   H+ + Palmitoyl-ACP (n-C16:0ACP) + Phosphate -> Acyl carrier protein + Hexadecanoyl-phosphate (n-C16:0)  (cytosol)
   Genes: WP_069442860.1 or (WP_069442315.1 and WP_069442860.1)

25. Acyl-phosphate:glycerol-3-phosphate acyltransferase (C16:0) (APG3PAT160)
   Glycerol 3-phosphate + Hexadecanoyl-phosphate (n-C16:0) -> 1-hexadecanoyl-sn-glycerol 3-phosphate + H+ + Phosphate  (cytosol)
   Genes: WP_069442358.1

26. 1-hexadecanoyl-sn-glycerol 3-phosphate O-acyltransferase (n-C16:0) (AGPAT160), EC 2.3.1.51
   1-hexadecanoyl-sn-glycerol 3-phosphate + Palmitoyl-ACP (n-C16:0ACP) -> Acyl carrier protein + 1,2-dihexadecanoyl-sn-glycerol 3-phosphate  (cytosol)
   Genes: WP_069442612.1

27. CDP-diacylglycerol synthetase (n-C16:0) (DASYN160), EC 2.7.7.41
   CTP + H+ + 1,2-dihexadecanoyl-sn-glycerol 3-phosphate -> CDP-1,2-dihexadecanoylglycerol + Diphosphate  (cytosol)
   Genes: WP_069442617.1 or WP_083239459.1 or WP_083239460.1

28. CDPPT160
   CDP-1,2-dihexadecanoylglycerol + Myo-Inositol -> CMP + H+ + Phosphatidyl 1D myo inositol  (cytosol)

29. Phosphatidylglycerol synthase (n-C16:0) (PGSA160), EC 2.7.8.5
   CDP-1,2-dihexadecanoylglycerol + Glycerol 3-phosphate -> CMP + H+ + Phosphatidylglycerophosphate (dihexadecanoyl, n-C16:0)  (cytosol)

30. Phosphatidylglycerol phosphate phosphatase (n-C16:0) (PGPP160), EC 3.1.3.27
   H2O + Phosphatidylglycerophosphate (dihexadecanoyl, n-C16:0) -> Phosphatidylglycerol (dihexadecanoyl, n-C16:0) + Phosphate  (cytosol)

31. Phosphatidylserine syntase (n-C16:0) (PSSA160), EC 2.7.8.8
   CDP-1,2-dihexadecanoylglycerol + L-Serine -> CMP + H+ + Phosphatidylserine (dihexadecanoyl, n-C16:0)  (cytosol)
   Genes: WP_069441279.1

32. Phosphatidylserine decarboxylase (n-C16:0) (PSD160), EC 4.1.1.65
   H+ + Phosphatidylserine (dihexadecanoyl, n-C16:0) -> CO2 + Phosphatidylethanolamine (dihexadecanoyl, n-C16:0)  (cytosol)
   Genes: WP_083239127.1

33. Acyl-(acyl carrier protein):phosphate acyltransferase (C16:1) (ACPPAT161)
   H+ + Cis-hexadec-9-enoyl-[acyl-carrier protein] (n-C16:1) + Phosphate -> Acyl carrier protein + Hexadecanoyl-phosphate (n-C16:1)  (cytosol)
   Genes: WP_069442860.1 or (WP_069442315.1 and WP_069442860.1)

34. Acyl-phosphate:glycerol-3-phosphate acyltransferase (C16:1) (APG3PAT161)
   Glycerol 3-phosphate + Hexadecanoyl-phosphate (n-C16:1) -> 1-hexadec-9-enoyl-sn-glycerol 3-phosphate + H+ + Phosphate  (cytosol)
   Genes: WP_069442358.1

35. 1-hexadec-7-enoyl-sn-glycerol 3-phosphate O-acyltransferase (n-C16:1) (AGPAT161), EC 2.3.1.51
   1-hexadec-9-enoyl-sn-glycerol 3-phosphate + Cis-hexadec-9-enoyl-[acyl-carrier protein] (n-C16:1) -> Acyl carrier protein + 1,2-dihexadec-9-enoyl-sn-glycerol 3-phosphate  (cytosol)
   Genes: WP_069442612.1

36. CDP-diacylglycerol synthetase (n-C16:1) (DASYN161), EC 2.7.7.41
   CTP + H+ + 1,2-dihexadec-9-enoyl-sn-glycerol 3-phosphate -> CDP-1,2-dihexadec-9-enoylglycerol + Diphosphate  (cytosol)
   Genes: WP_069442617.1 or WP_083239459.1 or WP_083239460.1

37. Phosphatidylglycerol synthase (n-C16:1) (PGSA161), EC 2.7.8.5
   CDP-1,2-dihexadec-9-enoylglycerol + Glycerol 3-phosphate -> CMP + H+ + Phosphatidylglycerophosphate (dihexadec-9-enoyl, n-C16:1)  (cytosol)

38. Phosphatidylglycerol phosphate phosphatase (n-C16:1) (PGPP161), EC 3.1.3.27
   H2O + Phosphatidylglycerophosphate (dihexadec-9-enoyl, n-C16:1) -> Phosphatidylglycerol (dihexadec-9-enoyl, n-C16:1) + Phosphate  (cytosol)

39. Acyl-(acyl carrier protein):phosphate acyltransferase (C18:0) (ACPPAT180)
   H+ + Octadecanoyl-ACP (n-C18:0ACP) + Phosphate -> Acyl carrier protein + Octadecanoyl-phosphate (n-C18:0)  (cytosol)
   Genes: WP_069442860.1 or (WP_069442315.1 and WP_069442860.1)

40. Acyl-phosphate:glycerol-3-phosphate acyltransferase (C18:0) (APG3PAT180)
   Glycerol 3-phosphate + Octadecanoyl-phosphate (n-C18:0) -> 1-octadecanoyl-sn-glycerol 3-phosphate + H+ + Phosphate  (cytosol)
   Genes: WP_069442358.1

41. 1-octadecanoyl-sn-glycerol 3-phosphate O-acyltransferase (n-C18:0) (AGPAT180), EC 2.3.1.51
   1-octadecanoyl-sn-glycerol 3-phosphate + Octadecanoyl-ACP (n-C18:0ACP) -> Acyl carrier protein + 1,2-dioctadecanoyl-sn-glycerol 3-phosphate  (cytosol)
   Genes: WP_069442612.1

42. CDP-diacylglycerol synthetase (n-C18:0) (DASYN180), EC 2.7.7.41
   CTP + H+ + 1,2-dioctadecanoyl-sn-glycerol 3-phosphate -> CDP-1,2-dioctadecanoylglycerol + Diphosphate  (cytosol)
   Genes: WP_069442617.1 or WP_083239459.1 or WP_083239460.1

43. Phosphatidylglycerol synthase (n-C18:0) (PGSA180), EC 2.7.8.5
   CDP-1,2-dioctadecanoylglycerol + Glycerol 3-phosphate -> CMP + H+ + Phosphatidylglycerophosphate (dioctadecanoyl, n-C18:0)  (cytosol)

44. Phosphatidylglycerol phosphate phosphatase (n-C18:0) (PGPP180), EC 3.1.3.27
   H2O + Phosphatidylglycerophosphate (dioctadecanoyl, n-C18:0) -> Phosphatidylglycerol (dioctadecanoyl, n-C18:0) + Phosphate  (cytosol)

45. Phosphatidylserine syntase (n-C18:0) (PSSA180), EC 2.7.8.8
   CDP-1,2-dioctadecanoylglycerol + L-Serine -> CMP + H+ + Phosphatidylserine (dioctadecanoyl, n-C18:0)  (cytosol)
   Genes: WP_069441279.1

46. Phosphatidylserine decarboxylase (n-C18:0) (PSD180), EC 4.1.1.65
   H+ + Phosphatidylserine (dioctadecanoyl, n-C18:0) -> CO2 + Phosphatidylethanolamine (dioctadecanoyl, n-C18:0)  (cytosol)
   Genes: WP_083239127.1

47. Acyl-(acyl carrier protein):phosphate acyltransferase (C18:1) (ACPPAT181)
   H+ + Cis-octadec-11-enoyl-[acyl-carrier protein] (n-C18:1) + Phosphate -> Acyl carrier protein + Octadecanoyl-phosphate (n-C18:1)  (cytosol)
   Genes: WP_069442860.1 or (WP_069442315.1 and WP_069442860.1)

48. Acyl-phosphate:glycerol-3-phosphate acyltransferase (C18:1) (APG3PAT181)
   Glycerol 3-phosphate + Octadecanoyl-phosphate (n-C18:1) -> 1-octadec-11-enoyl-sn-glycerol 3-phosphate + H+ + Phosphate  (cytosol)
   Genes: WP_069442358.1

49. 1-octadec-7-enoyl-sn-glycerol 3-phosphate O-acyltransferase (n-C18:1) (AGPAT181), EC 2.3.1.51
   1-octadec-11-enoyl-sn-glycerol 3-phosphate + Cis-octadec-11-enoyl-[acyl-carrier protein] (n-C18:1) -> Acyl carrier protein + 1,2-dioctadec-11-enoyl-sn-glycerol 3-phosphate  (cytosol)
   Genes: WP_069442612.1

50. CDP-diacylglycerol synthetase (n-C18:1) (DASYN181), EC 2.7.7.41
   CTP + H+ + 1,2-dioctadec-11-enoyl-sn-glycerol 3-phosphate -> CDP-1,2-dioctadec-11-enoylglycerol + Diphosphate  (cytosol)
   Genes: WP_069442617.1 or WP_083239459.1 or WP_083239460.1

51. Phosphatidylglycerol synthase (n-C18:1) (PGSA181), EC 2.7.8.5
   CDP-1,2-dioctadec-11-enoylglycerol + Glycerol 3-phosphate -> CMP + H+ + Phosphatidylglycerophosphate (dioctadec-11-enoyl, n-C18:1)  (cytosol)

52. Phosphatidylglycerol phosphate phosphatase (n-C18:1) (PGPP181), EC 3.1.3.27
   H2O + Phosphatidylglycerophosphate (dioctadec-11-enoyl, n-C18:1) -> Phosphatidylglycerol (dioctadec-11-enoyl, n-C18:1) + Phosphate  (cytosol)

53. Diacylglycerol kinase (n-C16:0) (DAGK160), EC 2.7.1.107
   1,2-Diacyl-sn-glycerol (dihexadecanoyl, n-C16:0) + ATP -> ADP + H+ + 1,2-dihexadecanoyl-sn-glycerol 3-phosphate  (cytosol)
   Genes: WP_083238936.1 or WP_083239357.1

54. Glycerol-3-phosphate dehydrogenase (NAD) (G3PD1), EC 1.1.1.94
   Glycerol 3-phosphate + NAD+ <-> Dihydroxyacetone phosphate + H+ + NADH  (cytosol)
   Genes: WP_069441975.1

55. Phosphatidylglycerol phosphate phosphatase (periplasm, n-C14:0) (PGPP120pp), EC 3.1.3.27
   H2O + Phosphatidylglycerophosphate (didodecanoyl, n-C12:0) -> Phosphatidylglycerol (didodecanoyl, n-C12:0) + Phosphate  (periplasm)

56. Phospholipase A2 (phosphatidylglycerol, n-C12:0) (periplasm) (PLIPA2G120pp)
   H2O + Phosphatidylglycerol (didodecanoyl, n-C12:0) -> 1-Acyl-sn-glycero-3-phosphoglycerol (n-C12:0) + Dodecanoate (n-C12:0) + H+  (periplasm)

57. Lysophospholipase L1 (2-acylglycerophosphoglycerol, n-C12:0) (periplasm) (LPLIPAL1G120pp)
   1-Acyl-sn-glycero-3-phosphoglycerol (n-C12:0) + H2O -> Dodecanoate (n-C12:0) + Glycerophosphoglycerol + H+  (periplasm)
   Genes: WP_069442618.1

58. Glycerophosphodiester phosphodiesterase (Glycerophosphoglycerol) (GPDDA4pp), EC 3.1.4.46
   Glycerophosphoglycerol + H2O -> Glycerol + Glycerol 3-phosphate + H+  (periplasm)

59. Phosphatidylglycerol phosphate phosphatase (periplasm, n-C14:0) (PGPP140pp)
   H2O + Phosphatidylglycerophosphate (ditetradecanoyl, n-C14:0) -> Phosphatidylglycerol (ditetradecanoyl, n-C14:0) + Phosphate  (periplasm)

60. Phospholipase A2 (phosphatidylglycerol, n-C14:0) (periplasm) (PLIPA2G140pp)
   H2O + Phosphatidylglycerol (ditetradecanoyl, n-C14:0) -> 1-Acyl-sn-glycero-3-phosphoglycerol (n-C14:0) + H+ + Tetradecanoate (n-C14:0)  (periplasm)

61. Lysophospholipase L1 (2-acylglycerophosphoglycerol, n-C14:0) (periplasm) (LPLIPAL1G140pp)
   1-Acyl-sn-glycero-3-phosphoglycerol (n-C14:0) + H2O -> Glycerophosphoglycerol + H+ + Tetradecanoate (n-C14:0)  (periplasm)
   Genes: WP_069442618.1

62. Phosphatidylglycerol phosphate phosphatase (periplasm, n-C14:1) (PGPP141pp)
   H2O + Phosphatidylglycerophosphate (ditetradec-7-enoyl, n-C14:1) -> Phosphatidylglycerol (ditetradec-7-enoyl, n-C14:1) + Phosphate  (periplasm)

63. Phospholipase A2 (phosphatidylglycerol, n-C14:1) (periplasm) (PLIPA2G141pp)
   H2O + Phosphatidylglycerol (ditetradec-7-enoyl, n-C14:1) -> 1-Acyl-sn-glycero-3-phosphoglycerol (n-C14:1) + H+ + Tetradecenoate (n-C14:1)  (periplasm)

64. Lysophospholipase L1 (2-acylglycerophosphoglycerol, n-C14:1) (periplasm) (LPLIPAL1G141pp)
   1-Acyl-sn-glycero-3-phosphoglycerol (n-C14:1) + H2O -> Glycerophosphoglycerol + H+ + Tetradecenoate (n-C14:1)  (periplasm)
   Genes: WP_069442618.1

65. Phosphatidylglycerol phosphate phosphatase (periplasm, n-C16:1) (PGPP161pp), EC 3.1.3.27
   H2O + Phosphatidylglycerophosphate (dihexadec-9-enoyl, n-C16:1) -> Phosphatidylglycerol (dihexadec-9-enoyl, n-C16:1) + Phosphate  (periplasm)

66. Phospholipase A2 (phosphatidylglycerol, n-C16:1) (periplasm) (PLIPA2G161pp)
   H2O + Phosphatidylglycerol (dihexadec-9-enoyl, n-C16:1) -> 1-Acyl-sn-glycero-3-phosphoglycerol (n-C16:1) + H+ + Hexadecenoate (n-C16:1)  (periplasm)

67. Lysophospholipase L1 (2-acylglycerophosphoglycerol, n-C16:1) (periplasm) (LPLIPAL1G161pp)
   1-Acyl-sn-glycero-3-phosphoglycerol (n-C16:1) + H2O -> Glycerophosphoglycerol + H+ + Hexadecenoate (n-C16:1)  (periplasm)
   Genes: WP_069442618.1

68. Phosphatidylglycerol phosphate phosphatase (periplasm, n-C18:1) (PGPP181pp), EC 3.1.3.27
   H2O + Phosphatidylglycerophosphate (dioctadec-11-enoyl, n-C18:1) -> Phosphatidylglycerol (dioctadec-11-enoyl, n-C18:1) + Phosphate  (periplasm)

69. Phospholipase A2 (phosphatidylglycerol, n-C18:1) (periplasm) (PLIPA2G181pp)
   H2O + Phosphatidylglycerol (dioctadec-11-enoyl, n-C18:1) -> 1-Acyl-sn-glycero-3-phosphoglycerol (n-C18:1) + H+ + Octadecenoate (n-C18:1)  (periplasm)

70. Lysophospholipase L1 (2-acylglycerophosphoglycerol, n-C18:1) (periplasm) (LPLIPAL1G181pp)
   1-Acyl-sn-glycero-3-phosphoglycerol (n-C18:1) + H2O -> Glycerophosphoglycerol + H+ + Octadecenoate (n-C18:1)  (periplasm)
   Genes: WP_069442618.1

71. Phospholipase A1 (phosphatidylethanolamine, n-C12:0) (periplasm) (PLIPA1E120pp)
   H2O + Phosphatidylethanolamine (didodecanoyl, n-C12:0) -> 2-Acyl-sn-glycero-3-phosphoethanolamine (n-C12:0) + Dodecanoate (n-C12:0) + H+  (periplasm)

72. Phospholipase A1 (phosphatidylethanolamine, n-C14:0) (periplasm) (PLIPA1E140pp)
   H2O + Phosphatidylethanolamine (ditetradecanoyl, n-C14:0) -> 2-Acyl-sn-glycero-3-phosphoethanolamine (n-C14:0) + H+ + Tetradecanoate (n-C14:0)  (periplasm)

73. Phospholipase A1 (phosphatidylethanolamine, n-C14:1) (periplasm) (PLIPA1E141pp)
   H2O + Phosphatidylethanolamine (ditetradec-7-enoyl, n-C14:1) -> 2-Acyl-sn-glycero-3-phosphoethanolamine (n-C14:1) + H+ + Tetradecenoate (n-C14:1)  (periplasm)

74. Phospholipase A1 (phosphatidylethanolamine, n-C16:1) (periplasm) (PLIPA1E161pp)
   H2O + Phosphatidylethanolamine (dihexadec-9enoyl, n-C16:1) -> 2-Acyl-sn-glycero-3-phosphoethanolamine (n-C16:1) + H+ + Hexadecenoate (n-C16:1)  (periplasm)

75. Phospholipase A1 (phosphatidylethanolamine, n-C18:1) (periplasm) (PLIPA1E181pp)
   H2O + Phosphatidylethanolamine (dioctadec-11-enoyl, n-C18:1) -> 2-Acyl-sn-glycero-3-phosphoethanolamine (n-C18:1) + H+ + Octadecenoate (n-C18:1)  (periplasm)

76. Phospholipase A2 (phosphatidate, n-C12:0) (periplasm) (PLIPA2A120pp), EC 3.1.1.4
   H2O + 1,2-didodecanoyl-sn-glycerol 3-phosphate -> 1-dodecanoyl-sn-glycerol 3-phosphate + Dodecanoate (n-C12:0) + H+  (periplasm)

77. Lysophospholipase L1 (2-acylglycerophosphotidate, n-C12:0) (periplasm) (LPLIPAL1A120pp), EC 3.1.1.5
   1-dodecanoyl-sn-glycerol 3-phosphate + H2O -> Dodecanoate (n-C12:0) + Glycerol 3-phosphate + H+  (periplasm)
   Genes: WP_069442618.1

78. Phospholipase A2 (phosphatidate, n-C14:0) (periplasm) (PLIPA2A140pp), EC 3.1.1.4
   H2O + 1,2-ditetradecanoyl-sn-glycerol 3-phosphate -> 1-tetradecanoyl-sn-glycerol 3-phosphate + H+ + Tetradecanoate (n-C14:0)  (periplasm)

79. Lysophospholipase L1 (2-acylglycerophosphotidate, n-C14:0) (periplasm) (LPLIPAL1A140pp), EC 3.1.1.5
   1-tetradecanoyl-sn-glycerol 3-phosphate + H2O -> Glycerol 3-phosphate + H+ + Tetradecanoate (n-C14:0)  (periplasm)
   Genes: WP_069442618.1

80. Phospholipase A2 (phosphatidate, n-C14:1) (periplasm) (PLIPA2A141pp), EC 3.1.1.4
   H2O + 1,2-ditetradec-7-enoyl-sn-glycerol 3-phosphate -> 1-tetradec-7-enoyl-sn-glycerol 3-phosphate + H+ + Tetradecenoate (n-C14:1)  (periplasm)

81. Lysophospholipase L1 (2-acylglycerophosphotidate, n-C14:1) (periplasm) (LPLIPAL1A141pp), EC 3.1.1.5
   1-tetradec-7-enoyl-sn-glycerol 3-phosphate + H2O -> Glycerol 3-phosphate + H+ + Tetradecenoate (n-C14:1)  (periplasm)
   Genes: WP_069442618.1

82. Phospholipase A2 (phosphatidate, n-C16:0) (periplasm) (PLIPA2A160pp), EC 3.1.1.4
   H2O + 1,2-dihexadecanoyl-sn-glycerol 3-phosphate -> 1-hexadecanoyl-sn-glycerol 3-phosphate + H+ + Hexadecanoate (n-C16:0)  (periplasm)

83. Lysophospholipase L1 (2-acylglycerophosphotidate, n-C16:0) (periplasm) (LPLIPAL1A160pp), EC 3.1.1.5
   1-hexadecanoyl-sn-glycerol 3-phosphate + H2O -> Glycerol 3-phosphate + H+ + Hexadecanoate (n-C16:0)  (periplasm)
   Genes: WP_069442618.1

84. Phospholipase A2 (phosphatidate, n-C16:1) (periplasm) (PLIPA2A161pp)
   H2O + 1,2-dihexadec-9-enoyl-sn-glycerol 3-phosphate -> 1-hexadec-9-enoyl-sn-glycerol 3-phosphate + H+ + Hexadecenoate (n-C16:1)  (periplasm)

85. Lysophospholipase L1 (2-acylglycerophosphotidate, n-C16:1) (periplasm) (LPLIPAL1A161pp)
   1-hexadec-9-enoyl-sn-glycerol 3-phosphate + H2O -> Glycerol 3-phosphate + H+ + Hexadecenoate (n-C16:1)  (periplasm)
   Genes: WP_069442618.1

86. Phospholipase A2 (phosphatidate, n-C18:0) (periplasm) (PLIPA2A180pp), EC 3.1.1.4
   H2O + 1,2-dioctadecanoyl-sn-glycerol 3-phosphate -> 1-octadecanoyl-sn-glycerol 3-phosphate + H+ + Octadecanoate (n-C18:0)  (periplasm)

87. Lysophospholipase L1 (2-acylglycerophosphotidate, n-C18:0) (periplasm) (LPLIPAL1A180pp), EC 3.1.1.5
   1-octadecanoyl-sn-glycerol 3-phosphate + H2O -> Glycerol 3-phosphate + H+ + Octadecanoate (n-C18:0)  (periplasm)
   Genes: WP_069442618.1

88. Phospholipase A2 (phosphatidate, n-C18:1) (periplasm) (PLIPA2A181pp)
   H2O + 1,2-dioctadec-11-enoyl-sn-glycerol 3-phosphate -> 1-octadec-11-enoyl-sn-glycerol 3-phosphate + H+ + Octadecenoate (n-C18:1)  (periplasm)

89. Lysophospholipase L1 (2-acylglycerophosphotidate, n-C18:1) (periplasm) (LPLIPAL1A181pp)
   1-octadec-11-enoyl-sn-glycerol 3-phosphate + H2O -> Glycerol 3-phosphate + H+ + Octadecenoate (n-C18:1)  (periplasm)
   Genes: WP_069442618.1

90. Phospholipase A2 (phosphatidylethanolamine, n-C16:0) (periplasm) (PLIPA2E160pp)
   H2O + Phosphatidylethanolamine (dihexadecanoyl, n-C16:0) -> 1-Acyl-sn-glycero-3-phosphoethanolamine (n-C16:0) + H+ + Hexadecanoate (n-C16:0)  (periplasm)

91. Lysophospholipase L1 (2-acylglycerophosphoethanolamine, n-C16:0) (periplasm) (LPLIPAL1E160pp)
   1-Acyl-sn-glycero-3-phosphoethanolamine (n-C16:0) + H2O -> Sn-Glycero-3-phosphoethanolamine + H+ + Hexadecanoate (n-C16:0)  (periplasm)
   Genes: WP_069442618.1

92. Phospholipase A2 (phosphatidylethanolamine, n-C18:0) (periplasm) (PLIPA2E180pp)
   H2O + Phosphatidylethanolamine (dioctadecanoyl, n-C18:0) -> 1-Acyl-sn-glycero-3-phosphoethanolamine (n-C18:0) + H+ + Octadecanoate (n-C18:0)  (periplasm)

93. Lysophospholipase L1 (2-acylglycerophosphoethanolamine, n-C18:0) (periplasm) (LPLIPAL1E180pp)
   1-Acyl-sn-glycero-3-phosphoethanolamine (n-C18:0) + H2O -> Sn-Glycero-3-phosphoethanolamine + H+ + Octadecanoate (n-C18:0)  (periplasm)
   Genes: WP_069442618.1

94. Phospholipase A2 (phosphatidylglycerol, n-C16:0) (periplasm) (PLIPA2G160pp)
   H2O + Phosphatidylglycerol (dihexadecanoyl, n-C16:0) -> 1-Acyl-sn-glycero-3-phosphoglycerol (n-C16:0) + H+ + Hexadecanoate (n-C16:0)  (periplasm)

95. Lysophospholipase L1 (2-acylglycerophosphoglycerol, n-C16:0) (periplasm) (LPLIPAL1G160pp)
   1-Acyl-sn-glycero-3-phosphoglycerol (n-C16:0) + H2O -> Glycerophosphoglycerol + H+ + Hexadecanoate (n-C16:0)  (periplasm)
   Genes: WP_069442618.1

96. Phospholipase A2 (phosphatidylglycerol, n-C18:0) (periplasm) (PLIPA2G180pp)
   H2O + Phosphatidylglycerol (dioctadecanoyl, n-C18:0) -> 1-Acyl-sn-glycero-3-phosphoglycerol (n-C18:0) + H+ + Octadecanoate (n-C18:0)  (periplasm)

97. Lysophospholipase L1 (2-acylglycerophosphoglycerol, n-C18:0) (periplasm) (LPLIPAL1G180pp)
   1-Acyl-sn-glycero-3-phosphoglycerol (n-C18:0) + H2O -> Glycerophosphoglycerol + H+ + Octadecanoate (n-C18:0)  (periplasm)
   Genes: WP_069442618.1

Genes: WP_069442566.1, WP_069442860.1, WP_069442315.1, WP_069442612.1, WP_069442358.1, WP_083238936.1, WP_083239357.1, WP_069442617.1, WP_083239459.1, WP_083239460.1, WP_069441975.1, WP_069442618.1, WP_083239127.1, WP_069441279.1